Organism: Gleimia coleocanis DSM 15436. Proteins placed by automatic annotation (unreviewed entries).

Sub-pathway: succinyl-CoA from 2-oxoglutarate (dehydrogenase route)
Step 1 of 1: dihydrolipoyllysine-residue succinyltransferase (EC 2.3.1.61); oxoglutarate dehydrogenase (succinyl-transferring) (EC 1.2.4.2). Genes: sucA (HMPREF0044_0858, C0VZY0)
  N(6)-[(R)-dihydrolipoyl]-L-lysyl-[protein] + succinyl-CoA = N(6)-[(R)-S(8)-succinyldihydrolipoyl]-L-lysyl-[protein] + CoA [RHEA:15213]
  N(6)-[(R)-lipoyl]-L-lysyl-[protein] + 2-oxoglutarate + H(+) = N(6)-[(R)-S(8)-succinyldihydrolipoyl]-L-lysyl-[protein] + CO2 [RHEA:12188]

Sub-pathway: succinate from succinyl-CoA (ligase route)
Step 1 of 1: succinate--CoA ligase (ADP-forming) (EC 6.2.1.5); succinate--CoA ligase (GDP-forming) (EC 6.2.1.4). Genes: sucC (HMPREF0044_0584, C0VZJ4), sucD (HMPREF0044_0585, C0VZJ5)
  succinate + ATP + CoA = succinyl-CoA + ADP + phosphate [RHEA:17661]
  GTP + succinate + CoA = succinyl-CoA + GDP + phosphate [RHEA:22120]

Pathway: tricarboxylic acid cycle (carbohydrate metabolism) in Gleimia coleocanis DSM 15436.
